Protein glycosylation in Microbacterium radiodurans

Class: Protein modification. Proteins placed by automatic annotation (unreviewed entries).

Other members. Genes: F6B42_05970 (A0A5J5IT40)
